GDP-L-fucose biosynthesis via de novo pathway in Physcomitrium patens

Class: Nucleotide-sugar biosynthesis. Proteins placed by automatic annotation (unreviewed entries).

Sub-pathway: GDP-L-fucose from GDP-alpha-D-mannose
Step 2 of 2: GDP-L-fucose synthase (EC 1.1.1.271). Genes: LOC112287991 (A9TR20)
  GDP-beta-L-fucose + NADP(+) = GDP-4-dehydro-alpha-D-rhamnose + NADPH + H(+) [RHEA:18885]
